PlantSEED subsystem: Lignin biosynthesis

Organism: Vitis vinifera. PlantSEED functional roles with their genes and reactions; genes were assigned by protein similarity to curated Arabidopsis enzymes.

Phenylalanine ammonia-lyase (EC 4.3.1.24)
  genes: GSVIVT01015123001, GSVIVT01025214001, GSVIVT01016257001, GSVIVT01024295001, GSVIVT01015138001, GSVIVT01015124001, GSVIVT01006148001, GSVIVT01024306001, GSVIVT01024305001, GSVIVT01024292001, GSVIVT01024293001, GSVIVT01024315001, GSVIVT01024299001, GSVIVT01024294001, GSVIVT01024303001, GSVIVT01015140001, GSVIVT01025703001
  L-Phenylalanine <=> NH3 + (E)-Cinnamate
  L-Tyrosine => NH3 + 4-Coumarate
Trans-cinnamate 4-monooxygenase (EC 1.14.13.11)
  genes: GSVIVT01035166001, GSVIVT01032256001, GSVIVT01024554001
  NADPH + O2 + H+ + (E)-Cinnamate => H2O + NADP + 4-Coumarate
4-coumarate--CoA ligase (EC 6.2.1.12)
  genes: GSVIVT01029182001, GSVIVT01029183001, GSVIVT01024400001
  ATP + CoA + Ferulate <=> PPi + AMP + Feruloyl-CoA
  ATP + CoA + Caffeate <=> PPi + AMP + Caffeoyl-CoA
  ATP + CoA + 4-Coumarate <=> PPi + AMP + 4-Coumaroyl-CoA
  ATP + CoA + (E)-Cinnamate <=> PPi + AMP + Cinnamoyl-CoA
Chalcone synthase (EC 2.3.1.74)
  genes: GSVIVT01010584001, GSVIVT01010581001, GSVIVT01010582001, GSVIVT01010574001, GSVIVT01010572001, GSVIVT01010556001, GSVIVT01010578001, GSVIVT01010554001, GSVIVT01010557001, GSVIVT01010563001, GSVIVT01010561001, GSVIVT01010568001, GSVIVT01000521001, GSVIVT01010583001, GSVIVT01010580001, GSVIVT01026213001, GSVIVT01010590001, GSVIVT01026220001, GSVIVT01032968001, GSVIVT01010565001, GSVIVT01010589001, GSVIVT01010585001, GSVIVT01010579001
  3 H+ + 3 Malonyl-CoA + 4-Coumaroyl-CoA => 4 CoA + 3 CO2 + Isosalipurpol
5-O-(4-coumaroyl)-D-quinate/shikimate 3'-hydroxylase (EC 1.14.13.36)
  genes: GSVIVT01025800001
  NADPH + O2 + H+ + 4-Coumarate => H2O + NADP + Caffeate
  NADPH + O2 + H+ + p-Coumaroyl quinic acid => H2O + NADP + Chlorogenate
  NADPH + O2 + H+ + 4-Coumaroylshikimate => H2O + NADP + caffeoylshikimate
Caffeoyl-CoA O-methyltransferase (EC 2.1.1.104)
  genes: GSVIVT01022100001, GSVIVT01031715001, GSVIVT01010469001, GSVIVT01010466001, GSVIVT01010468001, GSVIVT01015243001, GSVIVT01020603001, GSVIVT01015245001, GSVIVT01015246001, GSVIVT01015244001
  S-Adenosyl-L-methionine + Caffeoyl-CoA <=> S-Adenosyl-homocysteine + H+ + Feruloyl-CoA
Tyramine N-feruloyltransferase (EC 2.3.1.110)
  genes: GSVIVT01016243001
  Feruloyl-CoA + Tyramine <=> CoA + H+ + N-Feruloyltyramine
Extradiol ring-cleavage dioxygenase [caffealdehyde, other] (EC 1.13.-.-)
  genes: GSVIVT01033293001, GSVIVT01018544001, GSVIVT01000251001
  O2 + L-Dopa => H+ + 4-(L-Alanin-3-yl)-2-hydroxy-cis,cis-muconate 6-semialdehyde
Flavonoid 3'-monooxygenase (EC 1.14.13.21)
  genes: GSVIVT01027548001, GSVIVT01007877001, GSVIVT01015071001, GSVIVT01015076001, GSVIVT01016739001, GSVIVT01007878001, GSVIVT01015074001, GSVIVT01033633001
  NADPH + O2 + H+ + Naringenin => H2O + NADP + Eriodictyol
  NADPH + O2 + H+ + Naringenin => H2O + NADP + Eriodictyol
Cinnamyl alcohol dehydrogenase/reductase (EC 1.1.1.195)
  genes: GSVIVT01001913001, GSVIVT01019711001, GSVIVT01001914001, GSVIVT01026629001, GSVIVT01026631001, GSVIVT01009972001, GSVIVT01000216001, GSVIVT01003150001, GSVIVT01003153001, GSVIVT01021654001, GSVIVT01013448001, GSVIVT01006305001, GSVIVT01006308001, GSVIVT01006303001, GSVIVT01006462001, GSVIVT01003944001, GSVIVT01006459001, GSVIVT01004508001, GSVIVT01002105001, GSVIVT01006460001, GSVIVT01006457001, GSVIVT01006458001, GSVIVT01002109001, GSVIVT01006310001, GSVIVT01002106001, GSVIVT01006306001
  NADP + Coniferol <=> NADPH + H+ + Ferulaldehyde
  NADPH + H+ + p-Coumaraldehyde <=> NADP + p-Coumaryl alcohol
  NADPH + H+ + Sinapaldehyde <=> NADP + Sinapyl alcohol
Cinnamoyl-CoA reductase (EC 1.2.1.44)
  genes: GSVIVT01034241001
  NADPH + H+ + 4-Coumaroyl-CoA <=> NADP + CoA + p-Coumaraldehyde
  NADP + CoA + Ferulaldehyde <=> NADPH + H+ + Feruloyl-CoA
Coniferyl-alcohol and sinapyl-alcohol glucosyltransferase (EC 2.4.1.111)
  genes: GSVIVT01012581001, GSVIVT01018499001, GSVIVT01019022001, GSVIVT01019017001
  UDP-glucose + Dihydroconiferyl alcohol => UDP + H+ + dihydroconiferyl alcohol glucoside
  UDP-glucose + Sinapaldehyde => UDP + H+ + sinapaldehyde glucoside
  UDP-glucose + Ferulaldehyde => UDP + H+ + coniferaldehyde glucoside
  UDP-glucose + Sinapyl alcohol => UDP + H+ + Syringin
  UDP-glucose + Coniferol => UDP + H+ + Coniferin
Shikimate O-hydroxycinnamoyltransferase (EC 2.3.1.133)
  genes: GSVIVT01016053001, GSVIVT01023631001
  Quinate + Caffeoyl-CoA <=> CoA + Chlorogenate
  4-Coumaroyl-CoA + Shikimate <=> CoA + 4-Coumaroylshikimate
  CoA + caffeoylshikimate <=> Caffeoyl-CoA + Shikimate
  CoA + p-Coumaroyl quinic acid => 4-Coumaroyl-CoA + Quinate
Peroxidase (EC 1.11.1.7)
  genes: GSVIVT01036009001, GSVIVT01017829001, GSVIVT01017830001, GSVIVT01034574001, GSVIVT01026134001, GSVIVT01005386001, GSVIVT01007225001, GSVIVT01008763001, GSVIVT01009108001, GSVIVT01010261001, GSVIVT01024600001, GSVIVT01012624001, GSVIVT01030616001, GSVIVT01030615001, GSVIVT01018436001, GSVIVT01010664001, GSVIVT01029241001, GSVIVT01010168001, GSVIVT01010266001, GSVIVT01010267001, GSVIVT01010271001, GSVIVT01010270001, GSVIVT01010272001, GSVIVT01010268001, GSVIVT01031311001, GSVIVT01028197001, GSVIVT01031312001, GSVIVT01000248001, GSVIVT01010269001, GSVIVT01004088001, GSVIVT01029771001, GSVIVT01029778001, GSVIVT01029748001, GSVIVT01015537001, GSVIVT01015533001, GSVIVT01015536001, GSVIVT01032715001, GSVIVT01030221001, GSVIVT01030219001, GSVIVT01020737001, GSVIVT01009106001, GSVIVT01009107001, GSVIVT01024596001, GSVIVT01020738001, GSVIVT01009109001, GSVIVT01013238001, GSVIVT01031801001, GSVIVT01007448001, GSVIVT01018865001, GSVIVT01038659001, GSVIVT01011017001, GSVIVT01033081001, GSVIVT01033080001, GSVIVT01029775001, GSVIVT01029774001, GSVIVT01029776001, GSVIVT01029773001, GSVIVT01024599001, GSVIVT01009777001, GSVIVT01025374001, GSVIVT01033484001, GSVIVT01025373001, GSVIVT01025365001, GSVIVT01034967001, GSVIVT01000144001
  H2O2 + Phenolic-Donors <=> 2 H2O + 2 Phenoxyl-rad-of-phenolic-donors
Ferulate-5-hydroxylase (EC 1.14.13.-)
  genes: GSVIVT01018832001, GSVIVT01024193001, GSVIVT01024186001
  NADPH + O2 + H+ + Ferulaldehyde => H2O + NADP + 5-Hydroxyconiferaldehyde
  NADPH + O2 + H+ + Ferulate => H2O + NADP + 5-Hydroxyferulate

Class: Cell wall

MetaCyc pathways covered: coniferin metabolism; free phenylpropanoid acid biosynthesis; phenylpropanoid biosynthesis; monolignol glucosides biosynthesis